Organism: Punica granatum
Source: MapMan bin assignment (PLAZA 5.0)

Genes assigned to this bin (3):
- PGR119G2402
- PGR102G1785
- PGR119G0762

MapMan bin: Protein modification > protein folding > peptidyl-prolyl isomerase (Parvulin)
Identifier: 18.13.4
Parent bin: Protein modification > protein folding
